RNA biosynthesis > RNA polymerase II-dependent transcription > transcription initiation > TFIIh basal transcription factor complex > core module > component TFB5
Secale cereale, MapMan bin assignment (PLAZA 5.0)

Identifier: 15.3.3.5.1.7
Parent bin: RNA biosynthesis > RNA polymerase II-dependent transcription > transcription initiation > TFIIh basal transcription factor complex > core module

Genes assigned to this bin (1):
- GWHGASIY033246
